Organism: Solanum tuberosum
Source: MapMan bin assignment (Mercator4 v7, UniTato)

Genes assigned to this bin (1):
- Soltu.DM.08G009210

MapMan bin: 4 > 2 > 2 > 6 > 4 > 3
Identifier: 4.2.2.6.4.3
Parent bin: Amino acid metabolism > aspartate group amino acid biosynthesis > aspartate-derived amino acids > methionine biosynthesis > salvage pathway
